L-methionine biosynthesis via de novo pathway in Sedimentisphaera salicampi

Class: Amino-acid biosynthesis. Proteins placed by automatic annotation (unreviewed entries).

Sub-pathway: L-homoserine from L-aspartate
Step 1 of 3: aspartate kinase (EC 2.7.2.4). Genes: lysC (STSP1_01594, A0A1W6LN68)
  L-aspartate + ATP = 4-phospho-L-aspartate + ADP [RHEA:23776]
Step 2 of 3: aspartate-semialdehyde dehydrogenase (EC 1.2.1.11). Genes: asd (STSP1_01163, A0A1W6LLZ1)
  L-aspartate 4-semialdehyde + phosphate + NADP(+) = 4-phospho-L-aspartate + NADPH + H(+) [RHEA:24284]
Step 3 of 3: homoserine dehydrogenase (EC 1.1.1.3). Genes: hom (STSP1_01592, A0A1W6LN59)
  L-homoserine + NADP(+) = L-aspartate 4-semialdehyde + NADPH + H(+) [RHEA:15761]

Sub-pathway: O-acetyl-L-homoserine from L-homoserine
Step 1 of 1: homoserine O-acetyltransferase (EC 2.3.1.31). Genes: metX (STSP1_00752, A0A1W6LKR7)
  L-homoserine + acetyl-CoA = O-acetyl-L-homoserine + CoA [RHEA:13701]
